# Protein modification > phosphorylation > TKL protein kinase superfamily > protein kinase (LRR-IV)

Organism: Schrenkiella parvula
Source: MapMan bin assignment (PLAZA 5.0)

Genes assigned to this bin (3):
- Sp6g13780
- Sp7g20740
- Sp4g27380

Identifier: 18.4.1.4
Parent bin: Protein modification > phosphorylation > TKL protein kinase superfamily
